# Homologous recombination - Lucilia cuprina (Australian sheep blowfly)
KEGG pathway lcq03440
Organism: Lucilia cuprina (Australian sheep blowfly) (Eukaryotes > Animals > Insects > Diptera)
Projected from a reference pathway through KEGG orthologs, so not all of it need apply to this organism.
Class: Genetic Information Processing > Replication and repair

Homologous recombination (HR) is essential for the accurate repair of DNA double-strand breaks (DSBs), potentially lethal lesions. HR takes place in the late S-G2 phase of the cell cycle and involves the generation of a single-stranded region of DNA, followed by strand invasion, formation of a Holliday junction, DNA synthesis using the intact strand as a template, branch migration and resolution. It is investigated that RecA/Rad51 family proteins play a central role. The breast cancer susceptibility protein Brca2 and the RecQ helicase BLM (Bloom syndrome mutated) are tumor suppressors that maintain genome integrity, at least in part, through HR.

## Interactions and regulation (reference wiring, genes placed by orthology)
  Key: -> activation, -| inhibition, => induced expression, =| repressed expression, --- binding, -+- dissociation, ..> indirect effect, -/- lost interaction, ... state change.
  rad50 --- mre11
  rad50 is linked to 111686581 [NBN] (relation type not given)

## Genes
  RPA3 (111674949): replication protein A 14 kDa subunit B [K10740]
  mms4 (111675357): crossover junction endonuclease EME1 [K10882; EC 3.1.22.-]
  RpA-70 (111676079): replication protein A 70 kDa DNA-binding subunit [K07466]
  tefu (111680770): serine/threonine-protein kinase ATM isoform X1 [K04728; EC 2.7.11.1]
  spn-A (111680941): DNA repair protein RAD51 homolog 1 [K04482]
  Top3beta (111681450): DNA topoisomerase 3-beta [K03165; EC 5.6.2.1]
  Blm (111681812): Bloom syndrome protein homolog isoform X1 [K10901; EC 5.6.2.4]
  PolD2 (111682246): DNA polymerase delta subunit 2 [K02328]
  111683275: DNA repair protein XRCC3 isoform X1 [K10880]
  rad50 (111685591): DNA repair protein RAD50 [K10866; EC 3.6.-.-]
  mtSSB (111686001): single-stranded DNA-binding protein, mitochondrial [K03111]
  111686581: nibrin [K10867]
  Rad51D (111686895): DNA repair protein RAD51 homolog 4 [K10871]
  mus101 (111686950): DNA topoisomerase 2-binding protein 1 [K10728]
  Top3alpha (111687825): DNA topoisomerase 3-alpha [K03165; EC 5.6.2.1]
  PolD3 (111688683): DNA polymerase delta subunit 3 [K03504]
  Sem1 (111688742): probable 26S proteasome complex subunit sem1 [K10881]
  PolD1 (111689858): DNA polymerase delta catalytic subunit [K02327; EC 2.7.7.7]
  mre11 (111690389): double-strand break repair protein MRE11 [K10865]
  RPA2 (111690568): replication protein A 32 kDa subunit [K10739]
  mus81 (111691008): crossover junction endonuclease MUS81 [K08991; EC 3.1.22.-]
